AGORA2 Bacillus paralicheniformis ATCC 9945a: Pyrimidine synthesis
Organism: Bacillus paralicheniformis ATCC 9945a
23 reactions and 17 genes.

1. Carbamoyl-Phosphate Synthase (Glutamine-Hydrolysing), EC 6.3.5.5
   2 ATP + L-glutamine + Water + Bicarbonate -> 2 ADP + Carbamoyl phosphate + L-glutamate + 2 proton + hydrogenphosphate  (cytosol)
   Genes: (BALI_RS06560 or BALI_RS08815) and (BALI_RS06565 or BALI_RS08820)

2. aspartate carbamoyltransferase, EC 2.1.3.2
   L-aspartate + Carbamoyl phosphate -> N-Carbamoyl-L-aspartate + proton + hydrogenphosphate  (cytosol)
   Genes: BALI_RS08805

3. Dihydroorotase, EC 3.5.2.3
   (S)-dihydroorotate + Water <-> N-Carbamoyl-L-aspartate + proton  (cytosol)
   Genes: BALI_RS08810

4. CTP Synthase (Glutamine), EC 6.3.4.2
   ATP + L-glutamine + Water + UTP -> ADP + CTP + L-glutamate + 2 proton + hydrogenphosphate  (cytosol)
   Genes: BALI_RS19595

5. dihydoorotic acid dehydrogenase (quinone8), EC 1.3.5.2
   (S)-dihydroorotate + Ubiquinone-8 -> Orotate + Ubiquinol-8  (cytosol)
   Genes: BALI_RS08825 and BALI_RS08830

6. Orotidine-5-phosphate pyrophosphate phosphoribosyltransferase, EC 2.4.2.10
   Orotate + 5-Phospho-alpha-D-ribose 1-diphosphate -> Orotidine 5-phosphate + Diphosphate  (cytosol)
   Genes: BALI_RS08840

7. Orotidine-5-Phosphate Decarboxylase, EC 4.1.1.23
   proton + Orotidine 5-phosphate -> Carbon dioxide + UMP  (cytosol)
   Genes: BALI_RS08835

8. dihydroorotic acid (menaquinone-8), EC 1.3.5.2
   (S)-dihydroorotate + Menaquinone 8 -> Menaquinol 8 + Orotate  (cytosol)
   Genes: BALI_RS08830 and BALI_RS08825

9. Uridine Kinase (ATP:Uridine), EC 2.7.1.213, 2.7.1.48
   ATP + Uridine -> ADP + proton + UMP  (cytosol)
   Genes: BALI_RS14485

10. cytidine kinase (dCTP:Cytidine), EC 2.7.1.48
   Cytidine + dCTP -> CMP + dCDP + proton  (cytosol)
   Genes: BALI_RS14485

11. cytidine kinase (dUTP:Cytidine), EC 2.7.1.48
   Cytidine + dUTP -> CMP + dUDP + proton  (cytosol)
   Genes: BALI_RS14485

12. cytidine kinase (dATP:Cytidine), EC 2.7.1.48
   Cytidine + dATP -> CMP + dADP + proton  (cytosol)
   Genes: BALI_RS14485

13. cytidine kinase (dGTP:Cytidine), EC 2.7.1.48
   Cytidine + dGTP -> CMP + dGDP + proton  (cytosol)
   Genes: BALI_RS14485

14. cytidine kinase (dTTP:Cytidine), EC 2.7.1.48
   Cytidine + dTTP -> CMP + dTDP + proton  (cytosol)
   Genes: BALI_RS14485

15. uridine kinase (GTP:Uridine), EC 2.7.1.48
   GTP + Uridine -> GDP + proton + UMP  (cytosol)
   Genes: BALI_RS14485

16. uridine kinase (ITP:Uridine), EC 2.7.1.48
   ITP(3-) + Uridine -> proton + IDP(3-) + UMP  (cytosol)
   Genes: BALI_RS14485

17. uridine kinase (UTP:Uridine), EC 2.7.1.48
   Uridine + UTP -> proton + UDP + UMP  (cytosol)
   Genes: BALI_RS14485

18. uridine kinase (dCTP:Uridine), EC 2.7.1.48
   dCTP + Uridine -> dCDP + proton + UMP  (cytosol)
   Genes: BALI_RS14485

19. uridine kinase (dUTP:Uridine), EC 2.7.1.48
   dUTP + Uridine -> dUDP + proton + UMP  (cytosol)
   Genes: BALI_RS14485

20. uridine kinase (dATP:Uridine), EC 2.7.1.48
   dATP + Uridine -> dADP + proton + UMP  (cytosol)
   Genes: BALI_RS14485

21. uridine kinase (dGTP:Uridine), EC 2.7.1.48
   dGTP + Uridine -> dGDP + proton + UMP  (cytosol)
   Genes: BALI_RS14485

22. uridine kinase (dTTP:Uridine), EC 2.7.1.48
   dTTP + Uridine -> dTDP + proton + UMP  (cytosol)
   Genes: BALI_RS14485

23. yUMP synthetase, EC 4.2.1.70
   alpha-D-Ribose 5-phosphate + uracil <-> Water + Pseudouridine 5-phosphate  (cytosol)
   Genes: (BALI_RS00825 and BALI_RS09410) or (unknown gene and BALI_RS12375 and unknown gene and BALI_RS15825 and BALI_RS08790 and unknown gene)

Genes: BALI_RS08805, BALI_RS06560, BALI_RS08815, BALI_RS06565, BALI_RS08820, BALI_RS19595, BALI_RS08825, BALI_RS08830, BALI_RS08810, BALI_RS08835, BALI_RS08840, BALI_RS14485, BALI_RS00825, BALI_RS09410, BALI_RS12375, BALI_RS15825, BALI_RS08790